Protein lipoylation via endogenous pathway in Orycteropus afer afer

Class: Protein modification. Proteins placed by automatic annotation (unreviewed entries).

Sub-pathway: protein N(6)-(lipoyl)lysine from octanoyl-[acyl-carrier-protein]
Step 1 of 2: lipoyl(octanoyl) transferase (EC 2.3.1.181). Genes: LIPT2 (A0A8B6ZU72)
  octanoyl-[ACP] + L-lysyl-[protein] = N(6)-octanoyl-L-lysyl-[protein] + holo-[ACP] + H(+) [RHEA:17665]
Step 2 of 2: lipoyl synthase (EC 2.8.1.8). Genes: LIAS (A0A8B7AH74)
  [[Fe-S] cluster scaffold protein carrying a second [4Fe-4S](2+) cluster] + N(6)-octanoyl-L-lysyl-[protein] + 2 oxidized [2Fe-2S]-[ferredoxin] + 2 S-adenosyl-L-methionine + 4 H(+) = [[Fe-S] cluster scaffold protein] + N(6)-[(R)-dihydrolipoyl]-L-lysyl-[protein] + 4 Fe(3+) + 2 hydrogen sulfide + 2 5'-deoxyadenosine + 2 L-methionine + 2 reduced [2Fe-2S]-[ferredoxin] [RHEA:16585]
